superpathway of branched chain amino acid biosynthesis

Organism: Ruegeria pomeroyi DSS-3
Source: RPOM246200Cyc 24.0 (computationally predicted pathway/genome database)

Identifier: BRANCHED-CHAIN-AA-SYN-PWY
Synonyms: superpathway of L-leucine, L-valine, and L-isoleucine biosynthesis
Pathway class: Amino Acid Biosynthesis
Sub-pathways: L-valine biosynthesis; L-isoleucine biosynthesis I (from threonine); L-leucine biosynthesis
Evidence: computational

Reactions in order:
[L-valine biosynthesis]
1. H+ + 2 pyruvate => (S)-2-acetolactate + CO2 (EC 2.2.1.6; ACETOLACTSYN-RXN)
   enzyme: acetolactate synthase, encoded by SPO_RS14640, SPO_RS21945
   enzyme: acetolactate synthase 3 large subunit, encoded by SPO_RS13080
   enzyme: acetolactate synthase large subunit, encoded by SPO_RS14630
   enzyme: acetolactate synthase small subunit, encoded by SPO_RS13085
2. (S)-2-acetolactate + NADPH + H+ => (2R)-2,3-dihydroxy-3-methylbutanoate + NADP+ (EC 1.1.1.86; ACETOLACTREDUCTOISOM-RXN)
   enzyme: ketol-acid reductoisomerase, encoded by SPO_RS06970
3. (2R)-2,3-dihydroxy-3-methylbutanoate => 3-methyl-2-oxobutanoate + H2O (EC 4.2.1.9; DIHYDROXYISOVALDEHYDRAT-RXN)
   enzyme: dihydroxy-acid dehydratase, encoded by SPO_RS12245, SPO_RS21520, SPO_RS16780
4. L-glutamate + 3-methyl-2-oxobutanoate <=> L-valine + 2-oxoglutarate (EC 2.6.1.42; BRANCHED-CHAINAMINOTRANSFERVAL-RXN)
   enzyme: branched-chain amino acid aminotransferase, encoded by SPO_RS01290
[L-leucine biosynthesis]
5. 3-methyl-2-oxobutanoate + acetyl-CoA + H2O => H+ + (2S)-2-isopropylmalate + coenzyme A (EC 2.3.3.13; 2-ISOPROPYLMALATESYN-RXN)
   enzyme: 2-isopropylmalate synthase, encoded by SPO_RS02150, SPO_RS02135
6. (2S)-2-isopropylmalate <=> 2-isopropylmaleate + H2O (EC 4.2.1.33; 3-ISOPROPYLMALISOM-RXN)
   enzyme: 3-isopropylmalate dehydratase small subunit, encoded by SPO_RS01095, SPO_RS07525
   enzyme: 3-isopropylmalate dehydratase large subunit, encoded by SPO_RS07520, SPO_RS01100
7. 2-isopropylmaleate + H2O <=> (2R,3S)-3-isopropylmalate (EC 4.2.1.33; RXN-8991)
   enzyme: 3-isopropylmalate dehydratase large subunit, encoded by SPO_RS07520, SPO_RS01100
   enzyme: 3-isopropylmalate dehydratase small subunit, encoded by SPO_RS07525, SPO_RS01095
8. (2R,3S)-3-isopropylmalate + NAD+ => (2S)-2-isopropyl-3-oxosuccinate + NADH + H+ (EC 1.1.1.85; 3-ISOPROPYLMALDEHYDROG-RXN)
   enzyme: 3-isopropylmalate dehydrogenase, encoded by SPO_RS01070
9. H+ + (2S)-2-isopropyl-3-oxosuccinate => 4-methyl-2-oxopentanoate + CO2 (RXN-7800; spontaneous)
   part of the overall reaction (2R,3S)-3-isopropylmalate + NAD+ => 4-methyl-2-oxopentanoate + CO2 + NADH
   enzyme: 3-isopropylmalate dehydrogenase, encoded by SPO_RS01070
10. L-glutamate + 4-methyl-2-oxopentanoate <=> L-leucine + 2-oxoglutarate (EC 2.6.1.6, 2.6.1.42; BRANCHED-CHAINAMINOTRANSFERLEU-RXN)
   enzyme: branched-chain amino acid aminotransferase, encoded by SPO_RS01290
[L-isoleucine biosynthesis I (from threonine)]
11. L-threonine <=> (Z)-2-aminobutenoate + H2O + H+ (RXN-15122)
   enzyme: hydroxyectoine utilization dehydratase EutB, encoded by SPO_RS05795
   enzyme: threonine dehydratase, encoded by SPO_RS00100, SPO_RS16925
   enzyme: serine/threonine dehydratase, encoded by SPO_RS22030, SPO_RS20565
12. (Z)-2-aminobutenoate => 2-iminobutanoate (RXN-15121; spontaneous)
   part of the overall reaction L-cystathionine + H2O => 2-oxobutanoate + L-cysteine + ammonium
   enzyme: cystathionine gamma-lyase, encoded by SPO_RS16940
13. 2-iminobutanoate + H2O + H+ => 2-oxobutanoate + ammonium (EC 3.5.99; RXN-15123; spontaneous)
   part of the overall reaction L-cystathionine + H2O => 2-oxobutanoate + L-cysteine + ammonium
   enzyme: cystathionine gamma-lyase, encoded by SPO_RS16940
   follows step 11
14. H+ + pyruvate + 2-oxobutanoate => (S)-2-aceto-2-hydroxybutanoate + CO2 (EC 2.2.1.6; ACETOOHBUTSYN-RXN)
   enzyme: acetolactate synthase 3 large subunit, encoded by SPO_RS13080
   enzyme: acetolactate synthase large subunit, encoded by SPO_RS14630
   enzyme: acetolactate synthase small subunit, encoded by SPO_RS13085
   enzyme: acetolactate synthase, encoded by SPO_RS14640, SPO_RS21945
   follows step 11
15. H+ + (S)-2-aceto-2-hydroxybutanoate + NADPH => (R)-2,3-dihydroxy-3-methylpentanoate + NADP+ (EC 1.1.1.86; ACETOOHBUTREDUCTOISOM-RXN)
   enzyme: ketol-acid reductoisomerase, encoded by SPO_RS06970
16. (R)-2,3-dihydroxy-3-methylpentanoate => (3S)-3-methyl-2-oxopentanoate + H2O (EC 4.2.1.9; DIHYDROXYMETVALDEHYDRAT-RXN)
   enzyme: dihydroxy-acid dehydratase, encoded by SPO_RS12245, SPO_RS21520, SPO_RS16780
17. L-glutamate + (3S)-3-methyl-2-oxopentanoate <=> L-isoleucine + 2-oxoglutarate (EC 2.6.1.42; BRANCHED-CHAINAMINOTRANSFERILEU-RXN)
   enzyme: branched-chain amino acid aminotransferase, encoded by SPO_RS01290

Genes (23): SPO_RS14640, SPO_RS13080, SPO_RS14630, SPO_RS13085, SPO_RS21945, SPO_RS06970, SPO_RS12245, SPO_RS21520, SPO_RS16780, SPO_RS01290, SPO_RS02150, SPO_RS02135, SPO_RS01095, SPO_RS07520, SPO_RS07525, SPO_RS01100, SPO_RS01070, SPO_RS05795, SPO_RS00100, SPO_RS22030, SPO_RS20565, SPO_RS16925, SPO_RS16940
